CoA synthesis in Dorea formicigenerans ERR2221257
Subsystem of AGORA2 Dorea formicigenerans ERR2221257, a genome-scale metabolic model of Dorea formicigenerans ERR2221257, version 2.01. It holds 8 reactions and 6 genes.

reaction | equation | compartment | EC | gene rule | PMID
acyl-carrier protein synthase | apoprotein + CoA => acyl carrier protein + H+ + adenosine 3,5-bismonophosphate(4-) | cytosol | 2.7.8.7 | - | -
2 dehydropantoate 2 reductase | 2-Dehydropantoate + H+ + NADPH <=> NADP+ + (R)-Pantoate | cytosol | 1.1.1.169 | ERR2221257.contigs.RAST.CDS.1636 or ERR2221257.contigs.RAST.CDS.1201 | -
Pantothenate Kinase | ATP + (R)-Pantothenate => D-4-Phosphopantothenate + ADP + H+ | cytosol | 2.7.1.33 | ERR2221257.contigs.RAST.CDS.568 | -
Phosphopantothenate-Cysteine Ligase | D-4-Phosphopantothenate + ATP + L-cysteine => N-((R)-4-Phosphopantothenoyl)-L-cysteine + AMP + H+ + Diphosphate | cytosol | 6.3.2.-, 6.3.2.5 | ERR2221257.contigs.RAST.CDS.1335 | -
Phosphopantothenoylcysteine Decarboxylase | N-((R)-4-Phosphopantothenoyl)-L-cysteine + H+ => CO2 + Pantetheine 4-phosphate | cytosol | 4.1.1.36 | ERR2221257.contigs.RAST.CDS.1335 and ERR2221257.contigs.RAST.CDS.1335 | -
Phosphopantetheine Adenylyltransferase (Ec 2.7.7.3) | ATP + H+ + Pantetheine 4-phosphate => Dephospho-CoA + Diphosphate | cytosol | - | ERR2221257.contigs.RAST.CDS.2949 | -
Dephospho Coenzyme A Kinase | ATP + Dephospho-CoA => ADP + CoA + H+ | cytosol | 2.7.1.24 | ERR2221257.contigs.RAST.CDS.2796 | -
(R)-4-Phosphopantothenate:L-Cysteine Ligase Ec:6.3.2.5 | D-4-Phosphopantothenate + CTP + L-cysteine => N-((R)-4-Phosphopantothenoyl)-L-cysteine + CMP + H+ + Diphosphate | cytosol | 6.3.2.5 | ERR2221257.contigs.RAST.CDS.1335 | -